RNA processing > pre-mRNA splicing > U1/U2/U4/U5-associated Sm accessory ribonucleoprotein complex > component Sm-F
Punica granatum, MapMan bin assignment (PLAZA 5.0)

Identifier: 16.2.2.6
Parent bin: RNA processing > pre-mRNA splicing > U1/U2/U4/U5-associated Sm accessory ribonucleoprotein complex

Genes assigned to this bin (1):
- PGR142G2529
